# Phytohormone action > brassinosteroid > conjugation and degradation > brassinosteroid hydroxylase (CYP72B)

Organism: Miscanthus sinensis
Source: MapMan bin assignment (PLAZA 5.0)

Genes assigned to this bin (4):
- Misin18G179800
- Misin04G377100
- Misin08G088300
- Misin03G357800

Identifier: 11.3.3.2
Parent bin: Phytohormone action > brassinosteroid > conjugation and degradation
